Disease: Bartsocas-Papas Syndrome 1
Species: Mus musculus
Database: Rat Genome Database disease ontology annotations
Identifier: DOID:9001939
Synonyms: Aslan multiple pterygium syndrome; BPS1; multiple pterygium syndrome, Aslan type; popliteal pterygium, lethal type; popliteal pterygium syndrome, Bartsocas-Papas type 1, multiple; popliteal pterygium syndrome, lethal type
Parent terms: is a popliteal pterygium syndrome
Evidence codes: ISO sequence orthology

Genes annotated directly (1):
- Ripk4 (receptor-interacting serine-threonine kinase 4): ISO from CTD; ISO from OMIM; ISO from ClinVar PMID:25741868
